# RNA processing > pre-mRNA splicing > U12-type-intron-specific minor spliceosome > splicing factor (RBM48)

Organism: Chara braunii
Source: MapMan bin assignment (PLAZA 5.0)

Genes assigned to this bin (1):
- CBR_g19306

Identifier: 16.2.4.4
Parent bin: RNA processing > pre-mRNA splicing > U12-type-intron-specific minor spliceosome
